# Bacillus mycoides JAS23/1

Carbohydrate-active enzymes of this genome, by CAZy family (locus or protein name [GenBank protein]).
Taxonomy ID: 1405
Lineage: cellular organisms; Bacteria; Bacillati; Bacillota; Bacilli; Caryophanales; Bacillaceae; Bacillus; Bacillus cereus group
Glycoside Hydrolases (GH) in 30 proteins; GlycosylTransferases (GT) in 53 proteins; Polysaccharide Lyases (PL) in 1 proteins; Carbohydrate Esterases (CE) in 14 proteins; Auxiliary Activitys (AA) in 4 proteins; Carbohydrate-Binding Modules (CBM) in 18 proteins

GH1 (2): EXW47_18925 [QWI12330.1]; EXW47_12575 [QWI11168.1]
GH4 (1): EXW47_26355 (CelF) [QWI13703.1]
GH8 (1): EXW47_28155 [QWI14203.1]
GH13 (5): EXW47_20250 (MalL) [QWI12582.1]; EXW47_05945 [QWI09965.1]; EXW47_17560 (AmyS) [QWI12071.1]; EXW47_02130 [QWI09282.1]; EXW47_03205 (TreC) [QWI09471.1]
GH18 (2): EXW47_18010 [QWI12157.1]; EXW47_18695 [QWI12286.1]
GH18+CBM2 (1): EXW47_02200 [QWI09296.1]
GH23 (3): EXW47_28190 [QWI14208.1]; EXW47_17205 [QWI12007.1]; EXW47_08575 [QWI10454.1]
GH25 (2): EXW47_18375 [QWI12225.1]; EXW47_11495 [QWI10988.1]
GH73 (2): EXW47_28955 [QWI14326.1]; EXW47_09115 [QWI10556.1]
GH113 (1): EXW47_16165 [QWI11821.1]
GH126 (1): EXW47_26430 [QWI13718.1]
GH170 (3): EXW47_04280 [QWI09653.1]; EXW47_04135 [QWI09625.1]; EXW47_04105 [QWI09619.1]
GHnc (2): EXW47_09895 [QWI10700.1]; EXW47_27565 [QWI13935.1]
GT1 (3): EXW47_10430 [QWI10796.1]; EXW47_13525 [QWI11347.1]; EXW47_14115 [QWI11447.1]
GT2 (11): EXW47_27460 [QWI13915.1]; EXW47_06185 [QWI10013.1]; EXW47_06205 [QWI10017.1]; EXW47_04485 [QWI09690.1]; EXW47_18565 [QWI12263.1]; EXW47_28135 [QWI14199.1]; EXW47_18530 [QWI12256.1]; EXW47_27450 [QWI13913.1]; EXW47_28100 [QWI14192.1]; EXW47_26500 [QWI13732.1]; EXW47_04490 [QWI09691.1]
GT2+GT2 (2): EXW47_02490 [QWI09351.1]; EXW47_02505 [QWI13991.1]
GT4 (15): EXW47_18540 [QWI12258.1]; EXW47_18545 [QWI12259.1]; EXW47_26675 [QWI13766.1]; EXW47_27585 [QWI13939.1]; EXW47_18575 [QWI12265.1]; EXW47_07900 (BshA) [QWI10333.1]; EXW47_28105 [QWI14193.1]; EXW47_18550 [QWI12260.1]; EXW47_26685 [QWI13768.1]; EXW47_27420 [QWI13907.1]; EXW47_28130 [QWI14198.1]; EXW47_18570 [QWI12264.1]; EXW47_18555 [QWI12261.1]; EXW47_18535 [QWI12257.1]; EXW47_24060 [QWI13305.1]
GT5 (1): EXW47_24655 (GlgA) [QWI13419.1]
GT26 (1): EXW47_27415 [QWI13906.1]
GT28 (4): EXW47_21500 [QWI12818.1]; EXW47_02525 [QWI09356.1]; EXW47_18850 [QWI12317.1]; EXW47_19715 (MurG) [QWI12479.1]
GT35 (1): EXW47_24650 (GlgP) [QWI13418.1]
GT51 (7): EXW47_12505 [QWI11156.1]; EXW47_07965 [QWI10345.1]; EXW47_27200 [QWI13865.1]; EXW47_05555 [QWI09894.1]; EXW47_11550 [QWI10998.1]; EXW47_07470 [QWI10255.1]; EXW47_02770 [QWI09386.1]
GT101 (1): EXW47_18525 [QWI12255.1]
GT119 (5): EXW47_19720 (SpovE) [QWI12480.1]; EXW47_19905 [QWI12515.1]; EXW47_29015 [QWI14336.1]; EXW47_20990 [QWI12724.1]; EXW47_06180 [QWI10012.1]
GT122 (1): EXW47_18560 [QWI12262.1]
GTnc (1): EXW47_26670 [QWI13765.1]
PL9 (1): EXW47_29915 [QWI14477.1]
CE4 (12): EXW47_14785 [QWI11571.1]; EXW47_02400 (PdaA) [QWI09333.1]; EXW47_09855 [QWI10693.1]; EXW47_28975 [QWI14329.1]; EXW47_00870 (PdaB) [QWI09086.1]; EXW47_09195 [QWI10572.1]; EXW47_18065 (PdaB) [QWI12167.1]; EXW47_19185 [QWI12377.1]; EXW47_09905 [QWI10702.1]; EXW47_28840 [QWI14307.1]; EXW47_26330 [QWI13698.1]; EXW47_15685 [QWI11736.1]
CE9 (1): EXW47_20465 (NagA) [QWI14108.1]
CE14 (1): EXW47_07895 (Bshb1) [QWI10332.1]
AA10 (1): EXW47_14240 [QWI11472.1]
AA10+CBM5 (3): EXW47_12725 [QWI11192.1]; EXW47_14105 [QWI11446.1]; EXW47_30080 [QWI14500.1]
CBM5 (1): EXW47_29210 [QWI14366.1]
CBM13 (1): EXW47_12630 [QWI11177.1]
CBM32 (1): EXW47_28745 [QWI14294.1]
CBM34+GH13 (1): EXW47_20245 [QWI12581.1]
CBM41+CBM48+GH13 (1): EXW47_13090 (PulA) [QWI11264.1]
CBM48+GH13 (1): EXW47_24670 (GlgB) [QWI13422.1]
CBM50 (4): EXW47_22325 (ExsA) [QWI12978.1]; EXW47_22490 (SpoviD) [QWI13011.1]; EXW47_07630 [QWI10285.1]; EXW47_07590 [QWI10278.1]
CBM50+CBM50 (1): EXW47_18935 [QWI12332.1]
CBM68+CBM48+GH13 (1): EXW47_23760 (PulA) [QWI13247.1]